Peptidyl-diphthamide biosynthesis in Rhizoctonia solani AG-1 IB

Class: Protein modification. Proteins placed by automatic annotation (unreviewed entries).

Member: 2-(3-amino-3-carboxypropyl)histidine synthase (EC 2.5.1.108). Genes: RSOLAG1IB_05533 (A0A0B7G0L9)
  L-histidyl-[translation elongation factor 2] + S-adenosyl-L-methionine = 2-[(3S)-amino-3-carboxypropyl]-L-histidyl-[translation elongation factor 2] + S-methyl-5'-thioadenosine + H(+) [RHEA:36783]
Member: diphthine methyl ester synthase (EC 2.1.1.314). Genes: Dph5 (RSOLAG1IB_07891, A0A0B7FK53)
  2-[(3S)-amino-3-carboxypropyl]-L-histidyl-[translation elongation factor 2] + 4 S-adenosyl-L-methionine = diphthine methyl ester-[translation elongation factor 2] + 4 S-adenosyl-L-homocysteine + 3 H(+) [RHEA:42652]
Member. Genes: RSOLAG1IB_09849 (A0A0B7FTD5)
  [3Fe-4S](1+)-[protein] + Fe(2+)-[Dph3] = [3Fe-4S](0)-[protein] + Fe(3+)-[Dph3] [RHEA:71235]
  2 [3Fe-4S](0)-[protein] + 2 Fe(2+)-[Dph3] + NADH = 2 [4Fe-4S](1+)-[protein] + 2 [Dph3] + NAD(+) + H(+) [RHEA:71239]
Other members. Genes: RSOLAG1IB_03957 (A0A0B7FWW6)
